Organism: Rattus norvegicus (translated from human by orthology)

Regulation collected from pathway and interaction resources:
- Gsk3a (Glycogen synthase kinase-3 alpha) inhibits [this gene product] [PhosphoSite, SIGNOR, iPTMnet; PMID 17023142]
- Signalling regulators without a cited paper, each acts on [this gene product]: A6IC17 [PhosphoPoint]
- Foxp3 regulates transcription of [this gene product] [HTRIdb; PMID 20554955]
- Binding partners, no direction known: Ppp6c [HINT, IntAct; PMID 18186651, 21187329, 24255178, 28330616, 33961781, 35271311]; Ppp6r2 [HINT, IntAct, SPIKE; PMID 18186651, 24255178, 33961781, 35271311]; Ppp6r3 [HINT, IntAct, SPIKE; PMID 18186651, 24255178, 35271311]

Target: Ankrd28
Identifier: A0A8I6GHK6